Pyridoxine 5'-phosphate biosynthesis in Parahaliea aestuarii

Class: Cofactor biosynthesis. Proteins placed by automatic annotation (unreviewed entries).

Sub-pathway: pyridoxine 5'-phosphate from D-erythrose 4-phosphate
Step 2 of 5: 4-phosphoerythronate dehydrogenase (EC 1.1.1.290). Genes: pdxB (FVW59_12280, A0A5C8ZR89)
  4-phospho-D-erythronate + NAD(+) = (R)-3-hydroxy-2-oxo-4-phosphooxybutanoate + NADH + H(+) [RHEA:18829]
Step 3 of 5: phosphoserine transaminase (EC 2.6.1.52). Genes: serC (FVW59_04100, A0A5C9A2U9)
  4-(phosphooxy)-L-threonine + 2-oxoglutarate = (R)-3-hydroxy-2-oxo-4-phosphooxybutanoate + L-glutamate [RHEA:16573]
  O-phospho-L-serine + 2-oxoglutarate = 3-phosphooxypyruvate + L-glutamate [RHEA:14329]
Step 4 of 5: 4-hydroxythreonine-4-phosphate dehydrogenase (EC 1.1.1.262). Genes: pdxA (FVW59_18115, A0A5C8ZQ10)
  4-(phosphooxy)-L-threonine + NAD(+) = 3-amino-2-oxopropyl phosphate + CO2 + NADH [RHEA:32275]
Step 5 of 5: pyridoxine 5'-phosphate synthase (EC 2.6.99.2). Genes: pdxJ (FVW59_03755, A0A5C9A2D5)
  3-amino-2-oxopropyl phosphate + 1-deoxy-D-xylulose 5-phosphate = pyridoxine 5'-phosphate + phosphate + 2 H2O + H(+) [RHEA:15265]
